Organism: Limnohabitans curvus. Proteins placed by automatic annotation (unreviewed entries).

Sub-pathway: 3-deoxy-D-manno-octulosonate from D-ribulose 5-phosphate
Step 2 of 3: 3-deoxy-8-phosphooctulonate synthase (EC 2.5.1.55). Genes: kdsA (B9Z44_13270, A0A315ERR9)
  D-arabinose 5-phosphate + phosphoenolpyruvate + H2O = 3-deoxy-alpha-D-manno-2-octulosonate-8-phosphate + phosphate [RHEA:14053]

Pathway: 3-deoxy-D-manno-octulosonate biosynthesis (carbohydrate biosynthesis) in Limnohabitans curvus.
